Pathway: Glycosphingolipid biosynthesis - lacto and neolacto series - Citrus sinensis (Valencia orange)
KEGG pathway cit00601
Organism: Citrus sinensis (Valencia orange) (Eukaryotes > Plants > Eudicots > Rue family)
The steps and any description are KEGG's general ones. This genome's genes are matched to them by orthology.
Class: Metabolism > Glycan biosynthesis and metabolism

Reactions
Paragloboside => IV4Gala-nLc4-Cer. UDP-D-galactose + Paragloboside <=> UDP + IV4Gala-nLc4-Cer (R11375, EC 2.4.1.228). Catalysed by lactosylceramide 4-alpha-galactosyltransferase: 102611987, 102612578, 102613019, 102619808, 107177427, 112498639.
